Pathway: Inositol phosphate metabolism - Crinalium epipsammum
KEGG pathway cep00562
Organism: Crinalium epipsammum (Prokaryotes > Bacteria > Cyanobacteriota > Crinalium)
Projected from a reference pathway through KEGG orthologs, so not all of it need apply to this organism.
Class: Metabolism > Carbohydrate metabolism

Reactions:
1D-myo-Inositol 3-phosphate => myo-Inositol. 1D-myo-Inositol 3-phosphate + H2O <=> myo-Inositol + Orthophosphate (R01187, EC 3.1.3.25). Catalysed by myo-inositol-1(or 4)-monophosphatase: Cri9333_4032, Cri9333_2351.
Inositol 1-phosphate => myo-Inositol. Inositol 1-phosphate + H2O <=> myo-Inositol + Orthophosphate (R01185, EC 3.1.3.25). Catalysed by myo-inositol-1(or 4)-monophosphatase: Cri9333_4032, Cri9333_2351.
Glycerone phosphate => D-Glyceraldehyde 3-phosphate. D-Glyceraldehyde 3-phosphate <=> Glycerone phosphate (R01015, EC 5.3.1.1). Catalysed by triosephosphate isomerase (TIM): Cri9333_4395.
myo-Inositol 4-phosphate => myo-Inositol. myo-Inositol 4-phosphate + H2O <=> myo-Inositol + Orthophosphate (R01186, EC 3.1.3.25). Catalysed by myo-inositol-1(or 4)-monophosphatase: Cri9333_4032, Cri9333_2351.
